# Sesquiterpenoid and triterpenoid biosynthesis - Roseomonas gilardii
KEGG pathway rgi00909
Organism: Roseomonas gilardii (Prokaryotes > Bacteria > Alphaproteobacteria > Roseomonas)
Genes are placed on KEGG's reference pathway by orthology. The organism may not use every step.
Class: Metabolism > Metabolism of terpenoids and polyketides

## Reactions
* Squalene <=> Diploptene (R07322, EC 5.4.99.17). Catalysed by squalene-hopene/tetraprenyl-beta-curcumene cyclase: RGI145_09730.
* Squalene => Diplopterol. Squalene + H2O <=> Diplopterol (R07323, EC 4.2.1.129). Catalysed by squalene-hopene/tetraprenyl-beta-curcumene cyclase: RGI145_09730.
